Thiamine diphosphate biosynthesis in Aaosphaeria arxii CBS 175.79

Class: Cofactor biosynthesis. Proteins placed by automatic annotation (unreviewed entries).

Sub-pathway: thiamine diphosphate from thiamine
Step 1 of 1: thiamine diphosphokinase (EC 2.7.6.2). Genes: BU24DRAFT_56769 (A0A6A5XBN9)
  thiamine + ATP = thiamine diphosphate + AMP + H(+) [RHEA:11576]

Sub-pathway: thiamine phosphate from 4-amino-2-methyl-5-diphosphomethylpyrimidine and 4-methyl-5-(2-phosphoethyl)-thiazole
Step 1 of 1: thiamine phosphate synthase (EC 2.5.1.3); hydroxyethylthiazole kinase (EC 2.7.1.50). Genes: BU24DRAFT_175086 (A0A6A5XQ55)
  2-[(2R,5Z)-2-carboxy-4-methylthiazol-5(2H)-ylidene]ethyl phosphate + 4-amino-2-methyl-5-(diphosphooxymethyl)pyrimidine + 2 H(+) = thiamine phosphate + CO2 + diphosphate [RHEA:47844]
  4-methyl-5-(2-phosphooxyethyl)-thiazole + 4-amino-2-methyl-5-(diphosphooxymethyl)pyrimidine + H(+) = thiamine phosphate + diphosphate [RHEA:22328]
  2-(2-carboxy-4-methylthiazol-5-yl)ethyl phosphate + 4-amino-2-methyl-5-(diphosphooxymethyl)pyrimidine + 2 H(+) = thiamine phosphate + CO2 + diphosphate [RHEA:47848]
  5-(2-hydroxyethyl)-4-methylthiazole + ATP = 4-methyl-5-(2-phosphooxyethyl)-thiazole + ADP + H(+) [RHEA:24212]

Not placed at a step:
Member. Genes: BU24DRAFT_421652 (A0A6A5XSZ3)
  N(6)-(pyridoxal phosphate)-L-lysyl-[4-amino-5-hydroxymethyl-2-methylpyrimidine phosphate synthase] + L-histidyl-[4-amino-5-hydroxymethyl-2-methylpyrimidine phosphate synthase] + 2 Fe(3+) + 4 H2O = L-lysyl-[4-amino-5-hydroxymethyl-2-methylpyrimidine phosphate synthase] + (2S)-2-amino-5-hydroxy-4-oxopentanoyl-[4-amino-5-hydroxymethyl-2-methylpyrimidine phosphate synthase] + 4-amino-2-methyl-5-(phosphooxymethyl)pyrimidine + 3-oxopropanoate + 2 Fe(2+) + 2 H(+) [RHEA:65756]
